Organism: Carica papaya. PlantSEED functional roles with their genes and reactions; genes were assigned by protein similarity to curated Arabidopsis enzymes.

Fructose-bisphosphate aldolase class I (EC 4.1.2.13)
  genes: evm.model.supercontig_6.217, evm.model.supercontig_65.85, evm.model.supercontig_12.98, evm.model.supercontig_119.50
  beta-D-Fructose 1,6-bisphosphate <=> Glycerone-phosphate + Glyceraldehyde3-phosphate
  Sedoheptulose 1,7-bisphosphate <=> Glycerone-phosphate + D-Erythrose4-phosphate
Triosephosphate isomerase (EC 5.3.1.1)
  genes: evm.model.supercontig_81.140, evm.model.supercontig_1.410
  Glyceraldehyde3-phosphate <=> Glycerone-phosphate
Sedoheptulose-1,7-bisphosphatase (EC 3.1.3.37)
  genes: evm.model.supercontig_19.221
  H2O + Sedoheptulose 1,7-bisphosphate => Phosphate + Sedoheptulose7-phosphate
Transketolase (EC 2.2.1.1)
  genes: evm.model.supercontig_3.290, evm.model.supercontig_18.104
  Glyceraldehyde3-phosphate + beta-D-Fructose 6-phosphate <=> D-Xylulose5-phosphate + D-Erythrose4-phosphate
  Glyceraldehyde3-phosphate + Sedoheptulose7-phosphate <=> ribose-5-phosphate + D-Xylulose5-phosphate
Ribose 5-phosphate isomerase A (EC 5.3.1.6)
  genes: evm.model.supercontig_65.113, evm.model.supercontig_117.78
  ribose-5-phosphate <=> D-Ribulose5-phosphate
Phosphoribulokinase (EC 2.7.1.19)
  genes: evm.model.supercontig_147.1
  ATP + D-Ribulose5-phosphate <=> ADP + H+ + D-Ribulose 1,5-bisphosphate
Protein CP12, regulation of Calvin cycle via association/dissociation of PRK/CP12/GAPDH complex
  genes: evm.model.supercontig_36.109, evm.model.supercontig_18.44
  NADP + Phosphate + Glyceraldehyde3-phosphate <=> NADPH + H+ + 1,3-Bisphospho-D-glycerate
  ATP + D-Ribulose5-phosphate <=> ADP + H+ + D-Ribulose 1,5-bisphosphate
Ribulose bisphosphate carboxylase large chain (EC 4.1.1.39)
  genes: evm.model.supercontig_11.172, evm.model.supercontig_63.21, evm.model.supercontig_11.171
  O2 + D-Ribulose 1,5-bisphosphate => 2 H+ + 3-Phosphoglycerate + 2-Phosphoglycolate
  H2O + CO2 + D-Ribulose 1,5-bisphosphate <=> 2 H+ + 2 3-Phosphoglycerate
Ribulose bisphosphate carboxylase small chain (EC 4.1.1.39)
  genes: evm.model.supercontig_1.38, evm.model.supercontig_282.14, evm.model.supercontig_1021.2, evm.model.supercontig_1.37
  O2 + D-Ribulose 1,5-bisphosphate => 2 H+ + 3-Phosphoglycerate + 2-Phosphoglycolate
  H2O + CO2 + D-Ribulose 1,5-bisphosphate <=> 2 H+ + 2 3-Phosphoglycerate
Phosphoglycerate kinase (EC 2.7.2.3)
  genes: evm.model.supercontig_2044.1, evm.model.supercontig_514.3
  ATP + 3-Phosphoglycerate <=> ADP + 1,3-Bisphospho-D-glycerate
NADPH-dependent glyceraldehyde-3-phosphate dehydrogenase (EC 1.2.1.13)
  genes: evm.model.supercontig_70.33, evm.model.supercontig_26.159
  NADP + Phosphate + Glyceraldehyde3-phosphate <=> NADPH + H+ + 1,3-Bisphospho-D-glycerate
Fructose-1,6-bisphosphatase, type I (EC 3.1.3.11)
  genes: evm.model.supercontig_21.192, evm.model.supercontig_56.86, evm.model.supercontig_20.7
  H2O + beta-D-Fructose 1,6-bisphosphate <=> Phosphate + beta-D-Fructose 6-phosphate
Ribulose-phosphate 3-epimerase (EC 5.1.3.1)
  genes: evm.model.supercontig_171.31, evm.model.supercontig_111.26
  D-Ribulose5-phosphate <=> D-Xylulose5-phosphate

PlantSEED subsystem: Calvin-Benson-Bassham cycle.
Class: Central Carbon
MetaCyc pathways covered: Calvin-Benson-Bassham cycle